Bacteriochlorophyll biosynthesis (light-independent) in Methylobacterium mesophilicum SR1.6/6

Class: Porphyrin-containing compound metabolism. Proteins placed by automatic annotation (unreviewed entries).

Member: ferredoxin:protochlorophyllide reductase (ATP-dependent) (EC 1.3.7.7). Genes: bchL (MMSR116_22265, A0A6B9FNX5), bchB (MMSR116_22255, A0A6B9FNY3), bchN (MMSR116_22250, A0A6B9FP09)
  chlorophyllide a + oxidized 2[4Fe-4S]-[ferredoxin] + 2 ADP + 2 phosphate = protochlorophyllide a + reduced 2[4Fe-4S]-[ferredoxin] + 2 ATP + 2 H2O [RHEA:28202]
Member: magnesium-protoporphyrin IX monomethyl ester (oxidative) cyclase (EC 1.14.13.81). Genes: acsF (MMSR116_22300, A0A6B9FP20)
  Mg-protoporphyrin IX 13-monomethyl ester + 3 NADPH + 3 O2 + 2 H(+) = 3,8-divinyl protochlorophyllide a + 3 NADP(+) + 5 H2O [RHEA:33235]
